Glycolysis / Gluconeogenesis - Sulfurisphaera javensis
KEGG pathway sjv00010
Organism: Sulfurisphaera javensis (Prokaryotes > Archaea > Thermoproteota > Sulfurisphaera)
The steps and any description are KEGG's general ones. This genome's genes are matched to them by orthology.
Only part of this genome's gene assignments is listed here.
Class: Metabolism > Carbohydrate metabolism

Glycolysis is the process of converting glucose into pyruvate and generating small amounts of ATP (energy) and NADH (reducing power). It is a central pathway that produces important precursor metabolites: six-carbon compounds of glucose-6P and fructose-6P and three-carbon compounds of glycerone-P, glyceraldehyde-3P, glycerate-3P, phosphoenolpyruvate, and pyruvate. Acetyl-CoA, another important precursor metabolite, is produced by oxidative decarboxylation of pyruvate. When the enzyme genes of this pathway are examined in completely sequenced genomes, the reaction steps of three-carbon compounds from glycerone-P to pyruvate form a conserved core module, which is found in almost all organisms and which sometimes contains operon structures in bacterial genomes. Gluconeogenesis is a synthesis pathway of glucose from noncarbohydrate precursors. It is essentially a reversal of glycolysis with minor variations of alternative paths.

Glycolysis, core module involving three-carbon compounds (module M00002, complete in this genome):
1. Glycerone phosphate <=> D-Glyceraldehyde 3-phosphate. D-Glyceraldehyde 3-phosphate <=> Glycerone phosphate (R01015, EC 5.3.1.1). Catalysed by triosephosphate isomerase (TIM): tpiA (SJAV_03770).
2. D-Glyceraldehyde 3-phosphate <=> 3-Phospho-D-glyceroyl phosphate. D-Glyceraldehyde 3-phosphate + Orthophosphate + NAD+ <=> 3-Phospho-D-glyceroyl phosphate + NADH + H+ (R01061, EC 1.2.1.59). Catalysed by glyceraldehyde-3-phosphate dehydrogenase (NAD(P)+) (phosphorylating): SJAV_23170. Alternatively: D-Glyceraldehyde 3-phosphate + Orthophosphate + NADP+ <=> 3-Phospho-D-glyceroyl phosphate + NADPH + H+ (R01063, EC 1.2.1.59). Catalysed by glyceraldehyde-3-phosphate dehydrogenase (NAD(P)+) (phosphorylating): SJAV_23170.
3. 3-Phospho-D-glyceroyl phosphate <=> 3-Phospho-D-glycerate. ATP + 3-Phospho-D-glycerate <=> ADP + 3-Phospho-D-glyceroyl phosphate (R01512, EC 2.7.2.3). Catalysed by phosphoglycerate kinase: SJAV_23180.
4. 3-Phospho-D-glycerate <=> 2-Phospho-D-glycerate. Reaction R01518.
5. 2-Phospho-D-glycerate <=> Phosphoenolpyruvate. 2-Phospho-D-glycerate <=> Phosphoenolpyruvate + H2O (R00658, EC 4.2.1.11). Catalysed by enolase 1/2/3: eno (SJAV_22100).
6. Phosphoenolpyruvate => Pyruvate. ATP + Pyruvate <=> ADP + Phosphoenolpyruvate (R00200, EC 2.7.1.40). Catalysed by pyruvate kinase: pyk (SJAV_00600).

Gluconeogenesis, oxaloacetate => fructose-6P (module M00003, partly present):
1. Oxaloacetate => Phosphoenolpyruvate. Reaction R00431 or R00726 or R00341.
2. Phosphoenolpyruvate <=> 2-Phospho-D-glycerate. Reaction R00658 (eno), as in step 5 of module M00002.
3. 2-Phospho-D-glycerate <=> 3-Phospho-D-glycerate. Reaction R01518.
4. 3-Phospho-D-glycerate <=> 3-Phospho-D-glyceroyl phosphate. Reaction R01512 (SJAV_23180), as in step 3 of module M00002.
5. 3-Phospho-D-glyceroyl phosphate <=> D-Glyceraldehyde 3-phosphate. Reaction R01061 (SJAV_23170), as in step 2 of module M00002. Alternatively: Reaction R01063 (SJAV_23170), as in step 2 of module M00002.
6. D-Glyceraldehyde 3-phosphate <=> Glycerone phosphate. Reaction R01015 (tpiA), as in step 1 of module M00002.
7. Glycerone phosphate + D-Glyceraldehyde 3-phosphate <=> D-Fructose 1,6-bisphosphate. D-Fructose 1,6-bisphosphate <=> Glycerone phosphate + D-Glyceraldehyde 3-phosphate (R01068, EC 4.1.2.13). Catalysed by fructose 1,6-bisphosphate aldolase/phosphatase: fbp (SJAV_12950); fructose-bisphosphate aldolase, class I: SJAV_06930.
8. D-Fructose 1,6-bisphosphate => D-Fructose 6-phosphate. D-Fructose 1,6-bisphosphate + H2O <=> D-Fructose 6-phosphate + Orthophosphate (R00762, EC 3.1.3.11). Catalysed by fructose 1,6-bisphosphate aldolase/phosphatase: fbp.

Further reactions:
- Pyruvate <=> Acetyl-CoA. 2 Reduced ferredoxin + Acetyl-CoA + CO2 + 2 H+ <=> 2 Oxidized ferredoxin + Pyruvate + CoA (R01196, EC 1.2.7.1, 1.2.7.11). Catalysed by pyruvate ferredoxin oxidoreductase alpha subunit: SJAV_02610; pyruvate ferredoxin oxidoreductase beta subunit: porB (SJAV_02620), SJAV_25080; pyruvate ferredoxin oxidoreductase delta subunit: SJAV_02600, SJAV_25060; pyruvate ferredoxin oxidoreductase gamma subunit: SJAV_02590, SJAV_25050; 2-oxoglutarate/2-oxoacid ferredoxin oxidoreductase subunit alpha: SJAV_06440, SJAV_07690; 2-oxoglutarate/2-oxoacid ferredoxin oxidoreductase subunit beta: SJAV_06430, SJAV_07700.
- Enzyme N6-(dihydrolipoyl)lysine <=> Enzyme N6-(lipoyl)lysine. Enzyme N6-(dihydrolipoyl)lysine + NAD+ <=> Enzyme N6-(lipoyl)lysine + NADH + H+ (R07618, EC 1.8.1.4). Catalysed by dihydrolipoyl dehydrogenase: SJAV_03280, SJAV_17070.
- alpha-D-Glucose <=> beta-D-Glucose (R01602, EC 5.1.3.3). Catalysed by aldose 1-epimerase: SJAV_20170.
- D-Glyceraldehyde 3-phosphate => 3-Phospho-D-glycerate. D-Glyceraldehyde 3-phosphate + NADP+ + H2O <=> 3-Phospho-D-glycerate + NADPH + H+ (R01058, EC 1.2.1.90). Catalysed by glyceraldehyde-3-phosphate dehydrogenase [NAD(P)+]: gapN (SJAV_08420).
- D-Glyceraldehyde 3-phosphate => 3-Phospho-D-glycerate. D-Glyceraldehyde 3-phosphate + NAD+ + H2O <=> 3-Phospho-D-glycerate + NADH + H+ (R10860, EC 1.2.1.90). Catalysed by glyceraldehyde-3-phosphate dehydrogenase [NAD(P)+]: gapN.
- Pyruvate <=> Phosphoenolpyruvate. ATP + Pyruvate + H2O <=> AMP + Phosphoenolpyruvate + Orthophosphate (R00199, EC 2.7.9.2). Catalysed by pyruvate, water dikinase: ppsA (SJAV_22380).
- Acetate => Acetyl-CoA. ATP + Acetate + CoA <=> AMP + Diphosphate + Acetyl-CoA (R00235, EC 6.2.1.1). Catalysed by acetyl-CoA synthetase: SJAV_00340, SJAV_02390, SJAV_02470, acs_1 (SJAV_03670), SJAV_04830, acs_2 (SJAV_17350).

Modules complete in this genome:
- Glycolysis, core module involving three-carbon compounds (M00002)
- Pyruvate oxidation, pyruvate => acetyl-CoA (M00307)
